dZTP biosynthesis in Minicystis rosea
Subsystem of Minicystis-rosea (paromita98/RECONSTRUCTION-OF-GENOME-SCALE-METABOLIC-MODEL), a genome-scale metabolic model of Minicystis rosea. It holds 31 reactions and 2 genes.

1. NAD+ phosphohydrolase (rxn00076_c0), EC 3.6.1.22
   H2O + NAD → 2 H+ + AMP + Nicotinamide ribonucleotide  (cytosol)
   Genes: NZ_CP016211_1_2247476_2246742

2. ATP:2'-deoxy-5-hydroxymethylcytidine-5'-diphosphate phosphotransferase (rxn00107_c0), EC 2.7.4.6
   ATP + 2'-Deoxy-5-hydroxymethylcytidine-5'-diphosphate ⇌ ADP + 2'-Deoxy-5-hydroxymethylcytidine-5'-triphosphate  (cytosol)

3. ATP:UDP phosphotransferase (rxn00117_c0), EC 2.7.4.6
   ATP + UDP ⇌ ADP + UTP  (cytosol)

4. Uridine triphosphate pyrophosphohydrolase (rxn00463_c0), EC 3.6.1.9, 3.6.1.19
   H2O + UTP → 2 H+ + PPi + UMP  (cytosol)

5. FAD nucleotidohydrolase (rxn00121_c0), EC 3.6.1.9, 3.6.1.19
   H2O + FAD → 2 H+ + AMP + FMN  (cytosol)

6. UDP-glucose glucophosphohydrolase (rxn00212_c0), EC 3.6.1.9, 3.6.1.19
   H2O + UDP-glucose → 2 H+ + UMP + Glucose-1-phosphate  (cytosol)

7. ATP:GDP phosphotransferase (rxn00237_c0), EC 2.7.4.6
   ATP + GDP ⇌ ADP + GTP  (cytosol)

8. ATP:nucleoside-diphosphate phosphotransferase (rxn00238_c0), EC 2.7.4.6
   ATP + NDP ⇌ ADP + NTP  (cytosol)

9. GTP diphosphohydrolase (diphosphate-forming) (rxn00301_c0), EC 3.6.1.9, 3.6.1.19
   H2O + GTP → 2 H+ + PPi + GMP  (cytosol)

10. ATP:GMP phosphotransferase (rxn00239_c0), EC 2.7.4.8
   H+ + ATP + GMP ⇌ ADP + GDP  (cytosol)

11. 3'-phosphoadenylyl-sulfate sulfohydrolase (rxn00359_c0), EC 3.6.1.9, 3.6.1.19
   H2O + 3-phosphoadenylylsulfate → 2 H+ + Adenosine 3-5-bisphosphate + Sulfate  (cytosol)

12. ATP:CDP phosphotransferase (rxn00409_c0), EC 2.7.4.6
   ATP + CDP ⇌ ADP + CTP  (cytosol)

13. ATP:IDP phosphotransferase (rxn00515_c0), EC 2.7.4.6
   ATP + IDP ⇌ ADP + ITP  (cytosol)

14. Inosine 5'-triphosphate pyrophosphohydrolase (rxn00514_c0), EC 3.6.1.9, 3.6.1.19
   H2O + ITP → 2 H+ + PPi + IMP  (cytosol)

15. N6-(1,2-dicarboxyethyl)AMP AMP-lyase (fumarate-forming) (rxn00800_c0), EC 4.3.2.2
   Adenylosuccinate ⇌ AMP + Fumarate  (cytosol)
   Genes: NZ_CP016211_1_10527891_10526605

16. 1-(5'-Phosphoribosyl)-5-amino-4-(N-succinocarboxamide)-imidazole AMP-lyase (rxn03136_c0), EC 4.3.2.2
   SAICAR ⇌ H+ + Fumarate + AICAR  (cytosol)
   Genes: NZ_CP016211_1_10527891_10526605

17. ATP:dADP phosphotransferase (rxn00839_c0), EC 2.7.4.6
   ATP + dADP ⇌ ADP + dATP  (cytosol)

18. ATP:dTDP phosphotransferase (rxn01512_c0), EC 2.7.4.6
   ATP + dTDP ⇌ ADP + TTP  (cytosol)

19. ATP:dCDP phosphotransferase (rxn01673_c0), EC 2.7.4.6
   ATP + dCDP ⇌ ADP + dCTP  (cytosol)

20. ATP:dUDP phosphotransferase (rxn01678_c0), EC 2.7.4.6
   ATP + dUDP ⇌ ADP + dUTP  (cytosol)

21. dUTP nucleotidohydrolase (rxn01519_c0), EC 3.6.1.9, 3.6.1.19
   H2O + dUTP → 2 H+ + PPi + dUMP  (cytosol)

22. XTP pyrophosphohydrolase (rxn01962_c0), EC 3.6.1.9, 3.6.1.19
   H2O + XTP → 2 H+ + PPi + XMP  (cytosol)

23. Deamino-NAD+ nucleotidohydrolase (rxn02154_c0), EC 3.6.1.22
   H2O + Deamido-NAD → 2 H+ + AMP + Nicotinate ribonucleotide  (cytosol)
   Genes: NZ_CP016211_1_2247476_2246742

24. Dephospho-CoA nucleotidohydrolase (rxn02176_c0), EC 3.6.1.9, 3.6.1.19
   H2O + Dephospho-CoA → 2 H+ + AMP + Phosphopantetheine  (cytosol)

25. ATP:dIDP phosphotransferase (rxn02517_c0), EC 2.7.4.6
   ATP + dIDP ⇌ ADP + dITP  (cytosol)

26. 2'-Deoxyinosine-5'-triphosphate pyrophosphohydrolase (rxn02518_c0), EC 3.6.1.9, 3.6.1.19
   H2O + dITP → 2 H+ + PPi + dIMP  (cytosol)

27. Dinucleotide nucleotidohydrolase (rxn05763_c0), EC 3.6.1.9, 3.6.1.19
   H2O + Dinucleotide → 2 Mononucleotide  (cytosol)

28. inosine triphosphate pyrophosphatase (rxn11771_c0), EC 3.6.1.9, 3.6.1.19
   H2O + 6-Thioinosine-5'-triphosphate → H+ + PPi + 6-Thioinosine 5'-monophosphate  (cytosol)

29. 2'-Deoxyguanosine 5'-triphosphate diphosphohydrolase (rxn01351_c0), EC 3.6.1.9, 3.6.1.19
   H2O + dGTP → 2 H+ + PPi + dGMP  (cytosol)

30. ATP:(d)GMP phosphotransferase (rxn01509_c0), EC 2.7.4.8
   H+ + ATP + dGMP ⇌ ADP + dGDP  (cytosol)

31. ATP:dGDP phosphotransferase (rxn01353_c0), EC 2.7.4.6
   ATP + dGDP ⇌ ADP + dGTP  (cytosol)